Molybdopterin biosynthesis in Methylomarinovum caldicuralii IT-9

Genome GCF_033126985.1 (Gammaproteobacteria); 9 of 12 orthologous groups present.

- MoaA, GTP 3',8-cyclase MoaA (COG2896; EC 4.1.99.22): MCIT9_RS05150 (WP_317706340.1, 326 aa)
  GTP + AH2 + S-adenosyl-L-methionine = (8S)-3',8-cyclo-7,8-dihydroguanosine 5'-triphosphate + 5'-deoxyadenosine + L-methionine + A + H(+)
- MoaC, Molybdenum cofactor biosynthesis enzyme MoaC (COG0315; EC 4.6.1.17): MCIT9_RS04900 (WP_317706291.1, 163 aa)
  (8S)-3',8-cyclo-7,8-dihydroguanosine 5'-triphosphate = cyclic pyranopterin phosphate + diphosphate
- MoaE, Molybdopterin synthase catalytic subunit MoaE (COG0314; EC 2.8.1.12): MCIT9_RS04910 (WP_317706293.1, 143 aa)
  2 [molybdopterin-synthase sulfur-carrier protein]-C-terminal-Gly-aminoethanethioate + cyclic pyranopterin phosphate + H2O = molybdopterin + 2 [molybdopterin-synthase sulfur-carrier protein]-C-terminal Gly-Gly + 2 H(+)
- MoaD, Molybdopterin synthase sulfur carrier subunit MoaD (COG1977; EC 2.8.1.12): MCIT9_RS04905 (WP_317706292.1, 76 aa)
  2 [molybdopterin-synthase sulfur-carrier protein]-C-terminal-Gly-aminoethanethioate + cyclic pyranopterin phosphate + H2O = molybdopterin + 2 [molybdopterin-synthase sulfur-carrier protein]-C-terminal Gly-Gly + 2 H(+)
- MobA, Molybdopterin-guanine dinucleotide biosynthesis protein A (COG0746; EC 2.7.7.77): MCIT9_RS05665 (WP_317706435.1, 191 aa)
  Mo-molybdopterin + GTP + H(+) = Mo-molybdopterin guanine dinucleotide + diphosphate
- MobB, Molybdopterin-guanine dinucleotide biosynthesis adapter protein (COG1763): MCIT9_RS11620 (WP_317705041.1, 170 aa)
- ThiF, Molybdopterin biosynthesis adenylyltransferase (COG0476; EC 2.7.7.80): MCIT9_RS12955 (WP_317705291.1, 249 aa)
  [molybdopterin-synthase sulfur-carrier protein]-C-terminal Gly-Gly + ATP + H(+) = [molybdopterin-synthase sulfur-carrier protein]-C-terminal Gly-Gly-AMP + diphosphate
- MoeA, Molybdopterin Mo-transferase (COG0303; EC 2.10.1.1): MCIT9_RS07345 (WP_317704269.1, 422 aa), MCIT9_RS11625 (WP_317705042.1, 414 aa)
  adenylyl-molybdopterin + molybdate = Mo-molybdopterin + AMP + H(+)
- MoaB, Molybdopterin adenylyltransferase MoaB/MogA (COG0521; EC 2.7.7.75): MCIT9_RS00135 (WP_317705441.1, 171 aa)
  molybdopterin + ATP + H(+) = adenylyl-molybdopterin + diphosphate
Not found in this genome: ModA (COG0725), ModB (COG4149), ModC (COG4148)
